Organism: Geothermobacter ehrlichii. Proteins placed by automatic annotation (unreviewed entries).

Sub-pathway: L-leucine from 3-methyl-2-oxobutanoate
Step 1 of 4: 2-isopropylmalate synthase (EC 2.3.3.13). Genes: leuA (EDC39_10265, A0A5D3WLF7)
  3-methyl-2-oxobutanoate + acetyl-CoA + H2O = (2S)-2-isopropylmalate + CoA + H(+) [RHEA:21524]
Step 2 of 4: 3-isopropylmalate dehydratase (EC 4.2.1.33). Genes: leuC (EDC39_10266, A0A5D3WM16)
  (2R,3S)-3-isopropylmalate = (2S)-2-isopropylmalate [RHEA:32287]
Step 3 of 4: 3-isopropylmalate dehydrogenase (EC 1.1.1.85). Genes: leuB (EDC39_10269, A0A5D3WMI0)
  (2R,3S)-3-isopropylmalate + NAD(+) = 4-methyl-2-oxopentanoate + CO2 + NADH [RHEA:32271]
Step 4 of 4: branched-chain-amino-acid transaminase (EC 2.6.1.42). Genes: EDC39_104229 (A0A5D3WLL1)
  L-isoleucine + 2-oxoglutarate = (S)-3-methyl-2-oxopentanoate + L-glutamate [RHEA:24801]
  L-valine + 2-oxoglutarate = 3-methyl-2-oxobutanoate + L-glutamate [RHEA:24813]
  L-leucine + 2-oxoglutarate = 4-methyl-2-oxopentanoate + L-glutamate [RHEA:18321]

Pathway: L-leucine biosynthesis (amino-acid biosynthesis) in Geothermobacter ehrlichii.
